Glycine biosynthesis in Bacillus timonensis

Class: Amino-acid biosynthesis. Proteins placed by automatic annotation (unreviewed entries).

Sub-pathway: glycine from L-serine
Step 1 of 1: glycine hydroxymethyltransferase (EC 2.1.2.1). Genes: glyA (E1I69_16805, A0A4S3PQF9)
  (6R)-5,10-methylene-5,6,7,8-tetrahydrofolate + glycine + H2O = (6S)-5,6,7,8-tetrahydrofolate + L-serine [RHEA:15481]
